Organism: Homo sapiens
Evidence: text mining, prediction, high-throughput screens or automatic expansion of pathway diagrams; not curated as such by hand

Text-mined or predicted regulation:
Transcription factors without a cited paper, each regulates transcription of [this gene product]: AR, CTCF, EGR1, ETS1, HNF4A, SPI1, VDR [PAZAR, DoRothEA confidence D]; E2F4 [ARACNe-GTEx, PAZAR, DoRothEA confidence D]; FOS, ZNF263 [ENCODE-proximal, PAZAR, DoRothEA confidence D]; GABPA, NFYA, NFYB, PBX3, SP1 [ENCODE-proximal]; IRF3 [ReMap, DoRothEA confidence D]; STAT1 [HOCOMOCO, JASPAR, PAZAR, DoRothEA confidence C]

Target: YJU2
Identifier: Q9BW85
Protein name: Splicing factor YJU2